1-deoxy-D-xylulose 5-phosphate biosynthesis in Phocaeicola vulgatus CL09T03C04

Class: Metabolic intermediate biosynthesis. Proteins placed by automatic annotation (unreviewed entries).

Sub-pathway: 1-deoxy-D-xylulose 5-phosphate from D-glyceraldehyde 3-phosphate and pyruvate
Step 1 of 1: 1-deoxy-D-xylulose-5-phosphate synthase (EC 2.2.1.7). Genes: dxs (HMPREF1058_01235, I9UEX9)
  D-glyceraldehyde 3-phosphate + pyruvate + H(+) = 1-deoxy-D-xylulose 5-phosphate + CO2 [RHEA:12605]

Not placed at a step:
Other members. Genes: HMPREF1058_03731 (I9TVZ0)
